A KEGG organism pathway
Organism: Cytobacillus firmus (Prokaryotes > Bacteria > Bacilli > Cytobacillus)
Derived from the reference map by orthology, which does not show that the pathway is active here.

[Genes]
* mutS (NAF01_09655): DNA mismatch repair protein MutS [K03555]
* NAF01_14840: endonuclease MutS2 [K07456]
* NAF01_19755: endonuclease MutS2 [K07456]
* mutL (NAF01_09660): DNA mismatch repair endonuclease MutL [K03572]
* pcrA (NAF01_01870): DNA helicase PcrA [K03657; EC 5.6.2.4]
* NAF01_03775: UvrD-helicase domain-containing protein [K03657; EC 5.6.2.4]
* NAF01_06160: AAA family ATPase [K03657; EC 5.6.2.4]
* NAF01_07400: UvrD-helicase domain-containing protein [K03657; EC 5.6.2.4]
* xseA (NAF01_18275): exodeoxyribonuclease VII large subunit [K03601; EC 3.1.11.6]
* xseB (NAF01_18270): exodeoxyribonuclease VII small subunit [K03602; EC 3.1.11.6]
* recJ (NAF01_19240): single-stranded-DNA-specific exonuclease RecJ [K07462; EC 3.1.-.-]
* ssb (NAF01_24815): single-stranded DNA-binding protein [K03111]
* ssb (NAF01_23590): single-stranded DNA-binding protein [K03111]
* dnaE (NAF01_19985): DNA polymerase III subunit alpha [K02337; EC 2.7.7.7]
* NAF01_09395: PolC-type DNA polymerase III [K03763; EC 2.7.7.7]
* dnaN (NAF01_15525): DNA polymerase III subunit beta [K02338; EC 2.7.7.7]
* dnaN (NAF01_00010): DNA polymerase III subunit beta [K02338; EC 2.7.7.7]
* dnaX (NAF01_00135): DNA polymerase III subunit gamma/tau [K02343; EC 2.7.7.7]
* holA (NAF01_18930): DNA polymerase III subunit delta [K02340; EC 2.7.7.7]
* holB (NAF01_00210): DNA polymerase III subunit delta' [K02341; EC 2.7.7.7]
* NAF01_04695: exonuclease domain-containing protein [K02342; EC 2.7.7.7]
* NAF01_07530: exonuclease domain-containing protein [K02342; EC 2.7.7.7]
* NAF01_23640: 3'-5' exonuclease [K02342; EC 2.7.7.7]
* ligA (NAF01_01875): NAD-dependent DNA ligase LigA [K01972; EC 6.5.1.2]

The pathway described above: Mismatch repair - Cytobacillus firmus
KEGG pathway cfir03430
Class: Genetic Information Processing > Replication and repair
